# Chromatin organisation > post-translational histone modification > histone arginine methylation > histone methylase (PRMT1)

Organism: Salvia bowleyana
Source: MapMan bin assignment (PLAZA 5.0)

Genes assigned to this bin (1):
- SalBow8G1488

Identifier: 12.3.4.1
Parent bin: Chromatin organisation > post-translational histone modification > histone arginine methylation
